One subsystem of Gut microbiome atlas model msp_1177, a genome-scale metabolic model of unclassified Ruminococcaceae (metagenomic species pangenome msp_1177): 8 reactions.
The model file names no subsystems; reactions are grouped by the subsystem or pathway that their identifiers have in BiGG, VMH, KEGG or MetaCyc, so a group may be only a fragment of its pathway.

- Ribose 1-phosphate + 5-FU <=> Phosphate + H+ + 5-Fluorouridine in the cytosol. 5-fluorouridine:phosphate alpha-D-ribosyltransferase (EC 2.4.2.3), no gene assigned.
- PRPP + 5-FU => PPi + 5-Fluorouridine monophosphate in the cytosol. 5-fluorouridine monophosphate:diphosphate (EC 2.4.2.10), no gene assigned.
- PRPP + Mercaptopurine <=> PPi + 6-Thioinosine 5'-monophosphate in the cytosol. 6-thioinosine 5'-monophosphate:diphosphate (EC 2.4.2.8), no gene assigned.
- H2O + NAD + 6-Thioinosine 5'-monophosphate <=> NADH + H+ + 6-Thioxanthine 5'-monophosphate in the cytosol. 6-thioinosine 5'-monophosphate:NAD+ oxidoreductase (EC 1.1.1.205), no gene assigned.
- PRPP + 6-Methylmercaptopurine => PPi + 6-Methylthioinosine-5'-monophosphate in the cytosol. 6-methylthiopurine 5'-monophosphate ribonucleotide:diphosphate (EC 2.4.2.8), no gene assigned.
- PRPP + Thioguanine <=> PPi + 6-Thioguanosine monophosphate in the cytosol. 6-thioguanosine monophosphate:diphosphate (EC 2.4.2.8), no gene assigned.
- PPi + AMP + L-Glutamate + H+ + 6-Thioguanosine monophosphate => H2O + ATP + L-Glutamine + 6-Thioxanthine 5'-monophosphate in the cytosol. 6-thioxanthine 5'-monophosphate:L-glutamine amido-ligase (EC 6.3.5.2), no gene assigned.
- H2O + SN-38G => Glucuronate + SN-38 in the cytosol. SN38 glucuronide glucuronosohydrolase (EC 3.2.1.31), no gene assigned.

Subsystem: Drug metabolism - other enzymes